A KEGG organism pathway
Organism: Brachyspira hampsonii (Prokaryotes > Bacteria > Spirochaetota > Brachyspira)
The steps and any description are KEGG's general ones. This genome's genes are matched to them by orthology.

Reaction sequence 1 (genes listed for only part of it)
1) Pyruvate => (R)-2-Methylmalate. Reaction R07399. No gene is listed for this step.
2) (R)-2-Methylmalate <=> 2-Methylmaleate. (R)-2-Methylmalate <=> 2-Methylmaleate + H2O (R03896, EC 4.2.1.35). Catalysed by 3-isopropylmalate/(R)-2-methylmalate dehydratase large subunit: BHAMNSH16_03275; 3-isopropylmalate/(R)-2-methylmalate dehydratase small subunit: BHAMNSH16_03270.
3) 2-Methylmaleate <=> D-erythro-3-Methylmalate. 2-Methylmaleate + H2O <=> D-erythro-3-Methylmalate (R03898, EC 4.2.1.35). Catalysed by 3-isopropylmalate/(R)-2-methylmalate dehydratase large subunit: BHAMNSH16_03275; 3-isopropylmalate/(R)-2-methylmalate dehydratase small subunit: BHAMNSH16_03270.
4) D-erythro-3-Methylmalate <=> 2-Oxobutanoate. 2-Oxobutanoate + CO2 + NADH + H+ <=> D-erythro-3-Methylmalate + NAD+ (R00994, EC 1.1.1.85). Catalysed by 3-isopropylmalate dehydrogenase: BHAMNSH16_03265.

Further reactions
  Pyruvate => (S)-2-Acetolactate. (S)-2-Acetolactate + CO2 <=> 2 Pyruvate (R00226, EC 2.2.1.6). Catalysed by acetolactate synthase I/II/III large subunit: BHAMNSH16_03295; acetolactate synthase I/III small subunit: BHAMNSH16_03290.

The pathway described above: C5-Branched dibasic acid metabolism - Brachyspira hampsonii
KEGG pathway bhp00660
Class: Metabolism > Carbohydrate metabolism
